Pathway: Caprolactam degradation - Paraburkholderia phytofirmans PsJN
KEGG pathway bpy00930
Organism: Paraburkholderia phytofirmans PsJN (Prokaryotes > Bacteria > Betaproteobacteria > Paraburkholderia)
Derived from the reference map by orthology, which does not show that the pathway is active here.
Class: Metabolism > Xenobiotics biodegradation and metabolism

Reactions
epsilon-Caprolactone => 6-Hydroxyhexanoic acid. epsilon-Caprolactone + H2O <=> 6-Hydroxyhexanoic acid (R03751, EC 3.1.1.17, 3.1.1.83). Catalysed by gluconolactonase: Bphyt_4278; epsilon-lactone hydrolase: Bphyt_0635.
6-Hydroxyhexanoic acid => Adipate semialdehyde. 6-Hydroxyhexanoic acid + NADP+ <=> Adipate semialdehyde + NADPH + H+ (R05231, EC 1.1.1.2). Catalysed by alcohol dehydrogenase (NADP+): Bphyt_1700.
Adipyl-CoA => 5-Carboxy-2-pentenoyl-CoA. Adipyl-CoA + FAD <=> 5-Carboxy-2-pentenoyl-CoA + FADH2 (R06943, EC 1.3.99.-). Catalysed by acyl-CoA dehydrogenase: Bphyt_4085.
5-Carboxy-2-pentenoyl-CoA => (3S)-3-Hydroxyadipyl-CoA. 5-Carboxy-2-pentenoyl-CoA + H2O <=> (3S)-3-Hydroxyadipyl-CoA (R06942, EC 4.2.1.17). Catalysed by enoyl-CoA hydratase: Bphyt_3485.
Cyclohexane => Cyclohexanol. Cyclohexane + Oxygen + NADH + H+ <=> Cyclohexanol + NAD+ + H2O (R06945, EC 1.14.15.3). Catalysed by alkane 1-monooxygenase: Bphyt_5401.

Compounds on the reference map, across all species
Cyclohexanone; Cyclohexylamine; Cyclohexanol; 2-Hydroxycyclohexan-1-one; N-(6-Aminohexanoyl)-6-aminohexanoate; epsilon-Caprolactone; 3-Oxoadipyl-CoA; 6-Aminohexanoate; Cyclohexylsulfamate; 6-Hydroxyhexan-6-olide; trans-1,2-Cyclohexanediol; 1,8-Diazacyclotetradecane-2,9-dione; Adipate semialdehyde; 6-Hydroxyhexanoic acid; Adipate; Cyclohexane-1,2-dione; epsilon-Caprolactam; Cyclohexane; N-Cyclohexylformamide; Cyclohexyl isocyanide; cis-1,2-Cyclohexanediol; Adipyl-CoA; 5-Carboxy-2-pentenoyl-CoA; (3S)-3-Hydroxyadipyl-CoA; [N-(6-Aminohexanoyl)]n; 6-Aminohexanoate cyclic oligomer

Related pathways
Benzoate degradation
